Organism: Candidimonas nitroreducens. Proteins placed by automatic annotation (unreviewed entries).

Member: anhydro-N-acetylmuramic acid kinase (EC 2.7.1.170). Genes: anmK (CEY11_14885, A0A225MAP2)
  1,6-anhydro-N-acetyl-beta-muramate + ATP + H2O = N-acetyl-D-muramate 6-phosphate + ADP + H(+) [RHEA:24952]

Pathway: 1,6-anhydro-N-acetylmuramate degradation (amino-sugar metabolism) in Candidimonas nitroreducens.
